Organism: Oryza sativa Japonica Group
Source: MapMan bin assignment (MapMan store resource 541)

Subgroup 1 (10):
- LOC4327233 (probable protein S-acyltransferase 7)
- LOC4325051 (protein S-acyltransferase 8)
- LOC4338902 (protein S-acyltransferase 8)
- LOC4347526 (probable protein S-acyltransferase 7)
- LOC4350651 (probable protein S-acyltransferase 6)
- LOC_Os12g03730
- LOC4346154 (probable protein S-acyltransferase 7)
- LOC_Os01g17160
- LOC4349695 (probable protein S-acyltransferase 1)
- LOC4346178 (probable protein S-acyltransferase 7)

MapMan bin: Protein modification > lipidation > Cys-linked S-acylation > group-A protein S-acyltransferase activities
Identifier: 18.3.3.1
Parent bin: Protein modification > lipidation > Cys-linked S-acylation
Child terms with annotated genes: Protein modification > lipidation > Cys-linked S-acylation > group-A protein S-acyltransferase activities > protein S-acyltransferase (PAT1-9) (10)
